MapMan bin: Vesicle trafficking > post-Golgi trafficking > clathrin coated vesicle (CCV) machinery > AP-3 cargo adaptor complex > small subunit sigma (AP3S)
Species: Calamus simplicifolius
Database: MapMan bin assignment (PLAZA 5.0)
Identifier: 22.3.1.4.4
Parent bin: Vesicle trafficking > post-Golgi trafficking > clathrin coated vesicle (CCV) machinery > AP-3 cargo adaptor complex

Genes assigned to this bin (3):
- CALSI_Maker00013906
- CALSI_Maker00050258
- CALSI_Maker00049349
